Fructose and mannose metabolism - Thalassotalea nanhaiensis
KEGG pathway tnn00051
Organism: Thalassotalea nanhaiensis (Prokaryotes > Bacteria > other Gammaproteobacteria > Thalassotalea)
Genes are placed on KEGG's reference pathway by orthology. The organism may not use every step.
Only part of this genome's gene assignments is listed here.
Class: Metabolism > Carbohydrate metabolism

## Reactions
D-Fructose 1,6-bisphosphate => D-Fructose 6-phosphate. D-Fructose 1,6-bisphosphate + H2O <=> D-Fructose 6-phosphate + Orthophosphate (R00762, EC 3.1.3.11). Catalysed by fructose-1,6-bisphosphatase I: RI845_03670.
D-Fructose 1,6-bisphosphate <=> D-Glyceraldehyde 3-phosphate. D-Fructose 1,6-bisphosphate <=> Glycerone phosphate + D-Glyceraldehyde 3-phosphate (R01068, EC 4.1.2.13). Catalysed by fructose-bisphosphate aldolase, class II: fba (RI845_06065).
D-Glyceraldehyde 3-phosphate <=> Glycerone phosphate (R01015, EC 5.3.1.1). Catalysed by triosephosphate isomerase (TIM): tpiA (RI845_07330).
D-Fructose 1-phosphate <=> Glycerone phosphate + D-Glyceraldehyde (R02568, EC 4.1.2.13). Catalysed by fructose-bisphosphate aldolase, class II: fba.
